Glycolate biosynthesis in Erwinia tracheiphila

Class: Organic acid metabolism. Proteins placed by automatic annotation (unreviewed entries).

Sub-pathway: glycolate from 2-phosphoglycolate
Step 1 of 1: phosphoglycolate phosphatase (EC 3.1.3.18). Genes: SY86_20005 (A0A0M2KIN2)
  2-phosphoglycolate + H2O = glycolate + phosphate [RHEA:14369]
